Organism: Aciduliprofundum boonei T469, genome GCF_000025665.1 (Thermoplasmatota); 4 of 9 orthologous groups of one pathway present.

- SecY, Preprotein translocase subunit SecY (COG0201): ABOO_RS07580 (WP_008084059.1, 599 aa)
- Srp, Signal recognition particle GTPase Srp/Ffh (COG0541): ABOO_RS04620 (WP_012997257.1, 449 aa)
- FtsY, Signal recognition particle GTPase FtsY (COG0552): ABOO_RS06360 (WP_008083832.1, 307 aa)
- Oxa1, Archaeal membrane insertase Oxa1/YidC (COG1422): ABOO_RS07570 (WP_012997443.1, 223 aa)
Not found in this genome: SecA (COG0653), SecB (COG1952), SecE (COG0690), SecG (COG1314), YidC (COG0706)

Pathway or system: Sec pathway.
